# Riboflavin metabolism - Leucobacter denitrificans
KEGG pathway ldn00740
Organism: Leucobacter denitrificans (Prokaryotes > Bacteria > Actinomycetota > Leucobacter)
The steps and any description are KEGG's general ones. This genome's genes are matched to them by orthology.
Class: Metabolism > Metabolism of cofactors and vitamins

## Riboflavin biosynthesis, plants and bacteria, GTP => riboflavin/FMN/FAD (module M00125, partly present)
1) GTP => 2,5-Diamino-6-(5-phospho-D-ribosylamino)pyrimidin-4(3H)-one. GTP + 4 H2O <=> Formate + 2,5-Diamino-6-(5-phospho-D-ribosylamino)pyrimidin-4(3H)-one + 2 Orthophosphate (R00425, EC 3.5.4.25). Catalysed by 3,4-dihydroxy 2-butanone 4-phosphate synthase / GTP cyclohydrolase II: ribA (H9L06_09390).
2) 2,5-Diamino-6-(5-phospho-D-ribosylamino)pyrimidin-4(3H)-one => 5-Amino-6-(5'-phosphoribosylamino)uracil. Reaction R03459. No gene is listed for this step.
3) 5-Amino-6-(5'-phosphoribosylamino)uracil => 5-Amino-6-(5'-phospho-D-ribitylamino)uracil. Reaction R03458. No gene is listed for this step.
4) 5-Amino-6-(5'-phospho-D-ribitylamino)uracil => 5-Amino-6-(1-D-ribitylamino)uracil. 5-Amino-6-(5'-phospho-D-ribitylamino)uracil + H2O <=> 5-Amino-6-(1-D-ribitylamino)uracil + Orthophosphate (R07280, EC 3.1.3.104). Catalysed by 5-amino-6-(5-phospho-D-ribitylamino)uracil phosphatase: H9L06_07165.
5) New starting compound: D-Ribulose 5-phosphate => L-3,4-Dihydroxybutan-2-one 4-phosphate. D-Ribulose 5-phosphate <=> L-3,4-Dihydroxybutan-2-one 4-phosphate + Formate (R07281, EC 4.1.99.12). Catalysed by 3,4-dihydroxy 2-butanone 4-phosphate synthase / GTP cyclohydrolase II: ribA.
6) 5-Amino-6-(1-D-ribitylamino)uracil + L-3,4-Dihydroxybutan-2-one 4-phosphate => 6,7-Dimethyl-8-(D-ribityl)lumazine. 5-Amino-6-(1-D-ribitylamino)uracil + L-3,4-Dihydroxybutan-2-one 4-phosphate <=> 6,7-Dimethyl-8-(D-ribityl)lumazine + 2 H2O + Orthophosphate (R04457, EC 2.5.1.78). Catalysed by 6,7-dimethyl-8-ribityllumazine synthase: H9L06_09385.
7) 6,7-Dimethyl-8-(D-ribityl)lumazine => Riboflavin. 2 6,7-Dimethyl-8-(D-ribityl)lumazine <=> Riboflavin + 5-Amino-6-(1-D-ribitylamino)uracil (R00066, EC 2.5.1.9). Catalysed by riboflavin synthase: H9L06_09395.
8) Riboflavin => FMN. ATP + Riboflavin <=> ADP + FMN (R00549, EC 2.7.1.26). Catalysed by riboflavin kinase / FMN adenylyltransferase: H9L06_10065.
9) FMN => FAD. ATP + FMN <=> Diphosphate + FAD (R00161, EC 2.7.7.2). Catalysed by riboflavin kinase / FMN adenylyltransferase: H9L06_10065.

## Further reactions
FMN => Reduced FMN. Reduced FMN + NADP+ <=> FMN + NADPH + H+ (R05706, EC 1.5.1.38). Catalysed by FMN reductase: H9L06_07360.
